Pathway: O-Antigen nucleotide sugar biosynthesis - Phytobacter ursingii
KEGG pathway kin00541
Organism: Phytobacter ursingii (Prokaryotes > Bacteria > Enterobacteria > Phytobacter)
Derived from the reference map by orthology, which does not show that the pathway is active here.
Class: Metabolism > Glycan biosynthesis and metabolism

dTDP-L-Rha biosynthesis, Glc-1P => dTDP-L-Rha (module M00793, complete in this genome):
1. D-Glucose 1-phosphate => dTDP-glucose. dTTP + D-Glucose 1-phosphate <=> Diphosphate + dTDP-glucose (R02328, EC 2.7.7.24). Catalysed by glucose-1-phosphate thymidylyltransferase: AB182_07900.
2. dTDP-glucose => dTDP-4-oxo-6-deoxy-D-glucose. dTDP-glucose <=> dTDP-4-oxo-6-deoxy-D-glucose + H2O (R06513, EC 4.2.1.46). Catalysed by dTDP-glucose 4,6-dehydratase: AB182_07895.
3. dTDP-4-oxo-6-deoxy-D-glucose <=> dTDP-4-dehydro-beta-L-rhamnose (R06514, EC 5.1.3.13). Catalysed by dTDP-4-dehydrorhamnose 3,5-epimerase: AB182_07910.
4. dTDP-4-dehydro-beta-L-rhamnose => dTDP-L-rhamnose. dTDP-L-rhamnose + NADP+ <=> dTDP-4-dehydro-beta-L-rhamnose + NADPH + H+ (R02777, EC 1.1.1.133). Catalysed by dTDP-4-dehydrorhamnose reductase: AB182_07905.

dTDP-D-Fuc4NAc biosynthesis, Glc-1P => dTDP-D-Fuc4NAc (module M01025, complete in this genome):
1. D-Glucose 1-phosphate => dTDP-glucose. Reaction R02328 (AB182_07900), as in step 1 of module M00793.
2. dTDP-glucose => dTDP-4-oxo-6-deoxy-D-glucose. Reaction R06513 (AB182_07895), as in step 2 of module M00793.
3. dTDP-4-oxo-6-deoxy-D-glucose => dTDP-4-amino-4,6-dideoxy-D-galactose. dTDP-4-amino-4,6-dideoxy-D-galactose + 2-Oxoglutarate <=> dTDP-4-oxo-6-deoxy-D-glucose + L-Glutamate (R04438, EC 2.6.1.59). Catalysed by dTDP-4-amino-4,6-dideoxygalactose transaminase: AB182_24230.
4. dTDP-4-amino-4,6-dideoxy-D-galactose => dTDP-4-acetamido-4,6-dideoxy-alpha-D-galactose. Acetyl-CoA + dTDP-4-amino-4,6-dideoxy-D-galactose <=> CoA + dTDP-4-acetamido-4,6-dideoxy-alpha-D-galactose (R10142, EC 2.3.1.210). Catalysed by dTDP-4-amino-4,6-dideoxy-D-galactose acyltransferase: AB182_24235.

GDP-L-Fuc biosynthesis, GDP-Man => GDP-L-Fuc (module M01016, complete in this genome):
1. GDP-mannose => GDP-4-dehydro-6-deoxy-D-mannose. GDP-mannose <=> GDP-4-dehydro-6-deoxy-D-mannose + H2O (R00888, EC 4.2.1.47). Catalysed by GDPmannose 4,6-dehydratase: AB182_07835.
2. GDP-4-dehydro-6-deoxy-D-mannose => GDP-L-fucose. GDP-L-fucose + NADP+ <=> GDP-4-dehydro-6-deoxy-D-mannose + NADPH + H+ (R05692, EC 1.1.1.271). Catalysed by GDP-L-fucose synthase: AB182_07840.

UDP-ManNAcA biosynthesis, UDP-GlcNAc => UDP-ManNAcA (module M01014, complete in this genome):
1. UDP-N-acetyl-alpha-D-glucosamine <=> UDP-N-acetyl-D-mannosamine (R00420, EC 5.1.3.14). Catalysed by UDP-N-acetylglucosamine 2-epimerase (non-hydrolysing): AB182_24245.
2. UDP-N-acetyl-D-mannosamine => UDP-N-acetyl-D-mannosaminouronate. UDP-N-acetyl-D-mannosamine + 2 NAD+ + H2O <=> UDP-N-acetyl-D-mannosaminouronate + 2 NADH + 2 H+ (R03317, EC 1.1.1.336). Catalysed by UDP-N-acetyl-D-mannosaminuronic acid dehydrogenase: wecC (AB182_24240).

Further reactions:
- UDP-glucose => UDP-glucuronate. UDP-glucose + H2O + 2 NAD+ <=> UDP-glucuronate + 2 NADH + 2 H+ (R00286, EC 1.1.1.22). Catalysed by UDPglucose 6-dehydrogenase: AB182_07960.
- D-Mannose 1-phosphate <=> GDP-mannose. GTP + D-Mannose 1-phosphate <=> Diphosphate + GDP-mannose (R00885, EC 2.7.7.13). Catalysed by mannose-1-phosphate guanylyltransferase: cpsB (AB182_07855).
- D-Glucose 1-phosphate <=> UDP-glucose. UTP + D-Glucose 1-phosphate <=> Diphosphate + UDP-glucose (R00289, EC 2.7.7.9). Catalysed by UTP--glucose-1-phosphate uridylyltransferase: AB182_07890, AB182_04115, AB182_13315.
- N-Acetyl-alpha-D-glucosamine 1-phosphate => UDP-N-acetyl-alpha-D-glucosamine. UTP + N-Acetyl-alpha-D-glucosamine 1-phosphate <=> Diphosphate + UDP-N-acetyl-alpha-D-glucosamine (R00416, EC 2.7.7.23). Catalysed by bifunctional UDP-N-acetylglucosamine pyrophosphorylase / glucosamine-1-phosphate N-acetyltransferase: glmU (AB182_25190).

Other genes on the map:
- AB182_17460: UDP-galactose-4-epimerase [K01784; EC 5.1.3.2]
- AB182_07940: NAD-dependent epimerase [K01784; EC 5.1.3.2]
- AB182_07965: protein CapI [K08679; EC 5.1.3.6]
- AB182_10690: mannose-6-phosphate isomerase [K01809; EC 5.3.1.8]
- AB182_07860: phosphomannomutase [K01840; EC 5.4.2.8]

Modules complete in this genome:
- CMP-KDO biosynthesis, ribulose-5P => CMP-KDO (M00063)
- ADP-LDmanHep biosynthesis, sedoheptulose-7P => ADP-LDmanHep (M00064)
- Und-P-alpha-L-Ara4N biosynthesis, UDP-Glc => UDP-L-Ara4FN => Und-P-alpha-L-Ara4N (M00761)
- dTDP-L-Rha biosynthesis, Glc-1P => dTDP-L-Rha (M00793)
- GDP-L-Fuc biosynthesis, GDP-Man => GDP-L-Fuc (M01016)
- UDP-ManNAcA biosynthesis, UDP-GlcNAc => UDP-ManNAcA (M01014)
- dTDP-D-Fuc4NAc biosynthesis, Glc-1P => dTDP-D-Fuc4NAc (M01025)
